Organism: Rhynochetos jubatus. Proteins placed by automatic annotation (unreviewed entries).

Other members. Genes: Pias4 (RHYJUB_R01003, A0A7K6RFS4), Pias3 (RHYJUB_R08495, A0A7K6RTQ6), Pias2 (RHYJUB_R02667, A0A7K6RVC4), Pias1 (RHYJUB_R01064, A0A7K6RZD8), Nsmce2 (RHYJUB_R01132, A0A7K6SGR8)

Pathway: protein sumoylation (protein modification) in Rhynochetos jubatus.
